MapMan bin: Cell wall organisation > pectin > homogalacturonan > biosynthesis > methyltransferase (CGR)
Species: Erigeron canadensis
Database: MapMan bin assignment (PLAZA 5.0)
Identifier: 21.3.1.1.3
Parent bin: Cell wall organisation > pectin > homogalacturonan > biosynthesis

Genes assigned to this bin (4):
- ECA232G2997
- ECA236G0406
- ECA240G1008
- ECA246G3029
